Amino acids and related molecules in Mycoplasma spumans ATCC 19526
Subsystem of EMBL GEMs Mycoplasma spumans ATCC 19526, a genome-scale metabolic model of Mycoplasma spumans ATCC 19526. It holds 3 reactions and 1 gene.
The model file names no subsystems; reactions are grouped by the subsystem or pathway that their identifiers have in BiGG, VMH, KEGG or MetaCyc, so a group may be only a fragment of its pathway.

reaction | equation | compartment | EC | gene rule | PMID
5 deoxyribos 5 ylhomocysteinase | H2O + S-Ribosyl-L-homocysteine => L-Homocysteine + D-Ribose | cytosol | 4.4.1.21 | - | -
L methionine R oxide reductase  trdrd | Reduced thioredoxin + L methionine R oxide => H2O + L-Methionine + Oxidized thioredoxin | cytosol | - | WP_027122813.1 | -
L methionine R oxide  H2O2 | Hydrogen peroxide + L-Methionine => H2O + L methionine R oxide | cytosol | - | WP_027122813.1 | -